Organism: Palleronia pelagia. Proteins placed by automatic annotation (unreviewed entries).

Sub-pathway: UDP-N-acetyl-alpha-D-glucosamine from N-acetyl-alpha-D-glucosamine 1-phosphate
Step 1 of 1: UDP-N-acetylglucosamine diphosphorylase (EC 2.7.7.23); glucosamine-1-phosphate N-acetyltransferase (EC 2.3.1.157). Genes: glmU (SAMN04488011_10127, A0A1H8A8J1)
  N-acetyl-alpha-D-glucosamine 1-phosphate + UTP + H(+) = UDP-N-acetyl-alpha-D-glucosamine + diphosphate [RHEA:13509]
  alpha-D-glucosamine 1-phosphate + acetyl-CoA = N-acetyl-alpha-D-glucosamine 1-phosphate + CoA + H(+) [RHEA:13725]

Pathway: UDP-N-acetyl-alpha-D-glucosamine biosynthesis (nucleotide-sugar biosynthesis) in Palleronia pelagia.
